Organism: Spinacia oleracea
Source: PlantRegMap
Method: promoter scan with the factor's binding motif, no further support

Genes with the motif in their promoter (260):
Sp_001410_dizn, Sp_002120_hhta, Sp_002350_kcum, Sp_004791z165, Sp_005341z252, Sp_005341z253, Sp_005351z347, Sp_005351z348, Sp_006320_xnru, Sp_006430_fcjr, Sp_008450_hemf, Sp_009220_mjkp, Sp_010981z575, Sp_013900_tyut, Sp_014850_kuwq, Sp_015640_tdax, Sp_018350_jswu, Sp_018791z805, Sp_019510_hsmw, Sp_021970_onws, Sp_022720_jixd, Sp_023800_txop, Sp_023891z938, Sp_025520_qyrf, Sp_027600_dshj,
Sp_028211z1062, Sp_031110_aqmg, Sp_031251z1153, Sp_031830_xnrq, Sp_032830_rafd, Sp_032971z1188, Sp_033430_uuxs, Sp_035200_cihk, Sp_035571z1369, Sp_037270_cynw, Sp_037350_unsa, Sp_038130_hwxt, Sp_041301z1547, Sp_042910_wwfp, Sp_043840_mjsz, Sp_047230_mrky, Sp_047510_xxss, Sp_047620_rosi, Sp_048850_gxpy, Sp_049250_qcrm, Sp_049740_fgan, Sp_050710_kezc, Sp_053020_ryfn, Sp_053200_phaf, Sp_055380_ihrs,
Sp_056001z2021, Sp_056270_qrni, Sp_056460_mctm, Sp_060180_otqm, Sp_061951z2208, Sp_062870_zmtk, Sp_063940_urce, Sp_064630_dqog, Sp_067130_muig, Sp_067230_wpqy, Sp_067910_azeh, Sp_067970_yapu, Sp_068440_zagn, Sp_071060_dmjq, Sp_073191z2563, Sp_073711z2574, Sp_074780_azie, Sp_079010_wfec, Sp_079160_uzhs, Sp_079190_rnwe, Sp_079221z2744, Sp_080320_atmm, Sp_080540_hdqo, Sp_081120_kzde, Sp_081630_zsfs,
Sp_082200_juke, Sp_084181z2991, Sp_084200_ajds, Sp_084300_nxga, Sp_084451z2993, Sp_085330_zifo, Sp_086451z3068, Sp_089290_gogx, Sp_089820_wjtz, Sp_089840_jnxa, Sp_090730_dpsc, Sp_091121z3235, Sp_091900_xkyi, Sp_092311z3270, Sp_092490_pzfu, Sp_093660_jrih, Sp_094010_wprs, Sp_097620_cmja, Sp_098150_scoh, Sp_098580_jwkj, Sp_099401z3587, Sp_102460_zgum, Sp_103470_uaux, Sp_103560_dtwq, Sp_107540_rsnp,
Sp_107550_oryn, Sp_107981z3976, Sp_108361z4011, Sp_108510_pedc, Sp_108680_qrjh, Sp_109140_hrno, Sp_109670_qfxh, Sp_113040_todq, Sp_113090_kfyg, Sp_113890_dcry, Sp_114721z4357, Sp_114951z4375, Sp_114980_rxoy, Sp_116330_sakr, Sp_117060_nimq, Sp_117961z4493, Sp_120120_tyeg, Sp_120290_ptfg, Sp_121260_adfm, Sp_122420_mrfn, Sp_122430_axzn, Sp_124040_gyxo, Sp_124110_qnop, Sp_127250_fgyr, Sp_128060_jjde,
Sp_128220_paki, Sp_128840_wasd, Sp_128880_usrc, Sp_132940_aaca, Sp_133670_qifg, Sp_133730_dujk, Sp_133741z5103, Sp_134040_ztgy, Sp_136270_gdye, Sp_136480_zeuc, Sp_140140_mgwa, Sp_140441z5401, Sp_140461z5410, Sp_140660_xfit, Sp_140901z5427, Sp_142310_fwnd, Sp_142840_zuti, Sp_142850_tiiy, Sp_144561z5596, Sp_147850_frsz, Sp_147910_mmhi, Sp_149960_ritg, Sp_150070_enwy, Sp_150291z5913, Sp_154400_jfuq,
Sp_154841z6137, Sp_155640_mdro, Sp_158100_szrw, Sp_158811z6453, Sp_158811z6501, Sp_159440_mytr, Sp_161631z6663, Sp_162170_ztcd, Sp_163540_ctfk, Sp_163661z6767, Sp_163661z6768, Sp_163900_zkoj, Sp_164291z6901, Sp_164781z7010, Sp_164781z7011, Sp_165851z7203, Sp_167230_yeff, Sp_167280_ofrx, Sp_168430_wmet, Sp_170860_dkxg, Sp_171101z7506, Sp_173460_ujyt, Sp_174400_uesu, Sp_174881z7933, Sp_175171z7955,
Sp_176121z8016, Sp_176510_ysyo, Sp_176690_aofx, Sp_176931z8066, Sp_177810_jajc, Sp_179421z8213, Sp_179581z8225, Sp_179950_yzxh, Sp_181200_fhxc, Sp_181921z8470, Sp_182841z8553, Sp_184680_gedr, Sp_184810_qjpk, Sp_186061z9009, Sp_186071z9011, Sp_186450_iyej, Sp_187071z9108, Sp_187160_ffxn, Sp_188711z9295, Sp_189580_tjaz, Sp_189721z9448, Sp_189731z9482, Sp_190120_njgf, Sp_190340_jhfd, Sp_192960_cgkm,
Sp_195631z10256, Sp_195651z10271, Sp_196831z10399, Sp_197351z10458, Sp_197351z10459, Sp_197531z10522, Sp_197531z10523, Sp_197711z10591, Sp_201410_rofi, Sp_201971z11162, Sp_202370_qord, Sp_202921z11310, Sp_202921z11311, Sp_202921z11366, Sp_202921z11394, Sp_202921z11395, Sp_202921z11430, Sp_202931z11461, Sp_205050_ixnw, Sp_205711z11958, Sp_207811z12246, Sp_207811z12247, Sp_207821z12335, Sp_207870_mfgp, Sp_208031z12556,
Sp_208031z12581, Sp_208041z12651, Sp_208071z12752, Sp_208121z12908, Sp_208121z12909, Sp_208231z13344, Sp_208261z13638, Sp_208391z13860, Sp_208391z13878, Sp_208410_kizy, Sp_208451z14041, Sp_208451z14046, Sp_208461z14067, Sp_208471z14085, Sp_208471z14086, Sp_208481z14096, Sp_208591z14474, Sp_208591z14486, Sp_208781z14900, Sp_208781z14901, Sp_208781z14952, Sp_208811z15155, Sp_208821z15174, Sp_208821z15175, Sp_208821z15176,
Sp_208921z15380, Sp_208921z15381, Sp_209021z15583, Sp_209101z15763, Sp_210001z16743, Sp_210021z16783, Sp_210351z16978, Sp_211551z17610, Sp_212571z18014, Sp_215131z18476

Regulon: Sp_005440_jamk targets
